Cationic antimicrobial peptide (CAMP) resistance - Streptomyces alboflavus
KEGG pathway salf01503
Organism: Streptomyces alboflavus (Prokaryotes > Bacteria > Actinomycetota > Streptomyces)
Genes are placed on KEGG's reference pathway by orthology. The organism may not use every step.
Class: Human Diseases > Drug resistance: antimicrobial

Cationic antimicrobial peptides (CAMPs) play an important role in host defense against microbial infection and are key components of the innate immune response. These are found among all classes of life ranging from prokaryotes to humans. In addition to the natural peptides, thousands of synthetic variants have been produced. CAMPs weaken the integrity of the bacterial inner and outer membranes and subsequently kill bacterial cells. On the other hand, bacteria have developed a number of mechanisms against CAMPs. These resistance mechanisms include decreased affinity to CAMPs by substitution of anionic cell surface constituents with cationic molecules; biosynthesis and crosslinking of cell envelope components; external trapping mechanisms that bind or neutralize the CAMPs by direct secretion of proteins, or the release of CAMPs binding molecules from the host cell surface; membrane efflux pumps; and production of peptidases.

## Interactions and regulation (reference wiring, genes placed by orthology)
* SMD44_03694 [prtC] inhibits LL-37.

## Genes
* SMD44_03694: calcium-binding protein [K01406; EC 3.4.24.40]
* SMD44_02541: putative cell wall amidase LytH [K01448; EC 3.5.1.28]
* SMD44_04384: cyclophilin [K03767; EC 5.2.1.8]
